FMN biosynthesis in Nicotiana attenuata

Class: Cofactor biosynthesis. Proteins placed by automatic annotation (unreviewed entries).

Other members. Genes: FHY_1 (A4A49_12362, A0A1J6IL41), FHY_0 (A4A49_32033, A0A1J6JXG3)
